Organism: Parahaliea aestuarii. Proteins placed by automatic annotation (unreviewed entries).

Sub-pathway: L-glutamate from L-proline
Step 2 of 2: L-glutamate gamma-semialdehyde dehydrogenase (EC 1.2.1.88); proline dehydrogenase (EC 1.5.5.2). Genes: putA (FVW59_12430, A0A5C8ZTX4)
  L-glutamate 5-semialdehyde + NAD(+) + H2O = L-glutamate + NADH + 2 H(+) [RHEA:30235]
  L-proline + a quinone = (S)-1-pyrroline-5-carboxylate + a quinol + H(+) [RHEA:23784]

Pathway: L-proline degradation into L-glutamate (amino-acid degradation) in Parahaliea aestuarii.
